Alpha-ribazole biosynthesis in Actinomadura verrucosospora

Class: Nucleoside biosynthesis. Proteins placed by automatic annotation (unreviewed entries).

Sub-pathway: alpha-ribazole from 5,6-dimethylbenzimidazole
Step 1 of 2: nicotinate-nucleotide--dimethylbenzimidazole phosphoribosyltransferase (EC 2.4.2.21). Genes: cobT (ACTIVE_3136, A0A7D3VRU8)
  5,6-dimethylbenzimidazole + nicotinate beta-D-ribonucleotide = alpha-ribazole 5'-phosphate + nicotinate + H(+) [RHEA:11196]
